Organism: Citrus clementina
Source: MapMan bin assignment (PLAZA 5.0)

Genes assigned to this bin (1):
- LOC18037819 (uncharacterized LOC18037819)

MapMan bin: Vesicle trafficking > post-Golgi trafficking > clathrin coated vesicle (CCV) machinery > TPLATE cargo co-adaptor complex > component LOLITA
Identifier: 22.3.1.7.3
Parent bin: Vesicle trafficking > post-Golgi trafficking > clathrin coated vesicle (CCV) machinery > TPLATE cargo co-adaptor complex
